Type II secretion/Type IV pili in Alteromonas macleodii ATCC 27126

Genome GCF_000172635.2 (Gammaproteobacteria); 23 of 27 orthologous groups present.

- FimT, Type IV pilus assembly protein FimT or FimU (COG4970): MASE_RS12540 (WP_039228301.1, 181 aa), MASE_RS12550 (WP_014950119.1, 184 aa)
- GspC, Type II secretion system/type IV pili GspC/PulC/PilP protein, contains PDZ domain (COG3031): MASE_RS18905 (WP_014951305.1, 305 aa)
- GspD, Type II/type III secretion systems/type IV pilus secretin GspD/PulD/PilQ/YscC/InvG/EscC/HrcC,GspD/ SctC family (COG1450): MASE_RS00980 (WP_014947896.1, 582 aa), MASE_RS18910 (WP_014951306.1, 683 aa)
- GspE, Type II secretion system/type IV pilus assembly ATPase GspE/PulE/PilB (COG2804): MASE_RS00995 (WP_014947899.1, 570 aa), MASE_RS01395 (WP_080589194.1, 738 aa), MASE_RS18915 (WP_041693624.1, 521 aa)
- GspF, Type II secretion system/type IV pilus membrane platform protein GspF/PulF/PilC (COG1459): MASE_RS01000 (WP_014947900.1, 411 aa), MASE_RS14015 (WP_014950403.1, 402 aa), MASE_RS18920 (WP_014951308.1, 408 aa)
- GspL, Type II secretion system/type IV pilus alignment protein GspL/PulL/PilM (COG4972): MASE_RS00960 (WP_014947892.1, 304 aa), MASE_RS01730 (WP_014948037.1, 355 aa)
- GspM, Type II secretion system/type IV pilus alignment protein GspM/PulM/PilN (COG3166): MASE_RS00965 (WP_014947893.1, 208 aa), MASE_RS01725 (WP_014948036.1, 192 aa)
- GspN, Type II secretion system protein GspN/PulN (COG6001): MASE_RS18960 (WP_014951316.1, 251 aa)
- GspO, Type II secretion system/type IV prepilin peptidase GspO/PulO/PilD (COG1989): MASE_RS14020 (WP_014950404.1, 297 aa)
- GspO, Type II secretion system/type IV prepilin peptidase GspO/PulO/PilD (COG2165): MASE_RS01015 (WP_014947903.1, 166 aa), MASE_RS01020 (WP_014947904.1, 153 aa), MASE_RS01030 (WP_014947906.1, 247 aa), MASE_RS12545 (WP_014950118.1, 130 aa), MASE_RS18925 (WP_014951309.1, 145 aa), MASE_RS18935 (WP_014951311.1, 142 aa)
- ComE, Type II secretion system/DNA uptake membrane channel ComE/HofQ (COG4796): MASE_RS01710 (WP_014948033.1, 590 aa)
- PulJ, Type II secretion system protein PulJ/XcpW (COG4795): MASE_RS12555 (WP_014950120.1, 212 aa), MASE_RS18940 (WP_014951312.1, 208 aa)
- PilO, Type II secretion system/type IV pilus alignment protein PilO (COG3167): MASE_RS01720 (WP_014948035.1, 203 aa)
- FimV, Type IV pilus assembly protein FimV (COG3170): MASE_RS11650 (WP_014949947.1, 1628 aa)
- PilA, Type IV pilus major pilin PilA (COG4969): MASE_RS14010 (WP_014950402.1, 145 aa)
- PilE, Type IV pilus minor pilin/pseudopilin PilE (COG4968): MASE_RS12570 (WP_014950123.1, 154 aa)
- PilF, Type IV pilus assembly pilotin PilF, contains TPR repeats (COG3063): MASE_RS02605 (WP_014948202.1, 924 aa), MASE_RS05345 (WP_014948729.1, 652 aa), MASE_RS12820 (WP_014950169.1, 396 aa), MASE_RS20315 (WP_232362777.1, 493 aa)
- PilJ, PilJ domain of type IV pilus chemoreceptor PilJ (COG6004): MASE_RS10180 (WP_014949656.1, 394 aa), MASE_RS11340 (WP_014949886.1, 707 aa)
- PilT, Type IV pilus retraction ATPase PilT/PilU (COG2805): MASE_RS14370 (WP_014950464.1, 347 aa)
- PilV, Type IV pilus minor pilin/pseudopilin PilV (COG4967): MASE_RS01025 (WP_014947905.1, 173 aa), MASE_RS12590 (WP_080589202.1, 216 aa)
- PilW, Type IV pilus minor pilin/pseudopilin PilW (COG4966): MASE_RS12585 (WP_014950126.1, 285 aa)
- PilX, Type IV pilus assembly protein PilX (COG4726): MASE_RS12580 (WP_014950125.1, 187 aa)
- PilY1, Type IV pilus tip-associated adhesin PilY1 (COG3419): MASE_RS12575 (WP_014950124.1, 1356 aa)
Not found in this genome: EpsS (COG6003), GspS (COG6002), PilX2 (COG6006), PilY2 (COG6005)
